Pathway: Xylene degradation - Halomonas profundus
KEGG pathway hpro00622
Organism: Halomonas profundus (Prokaryotes > Bacteria > other Gammaproteobacteria > Halomonas)
The steps and any description are KEGG's general ones. This genome's genes are matched to them by orthology.
Class: Metabolism > Xenobiotics biodegradation and metabolism

Benzoate degradation, benzoate => catechol / methylbenzoate => methylcatechol (module M00551, complete in this genome)
Step 1: Benzoate => (1R,6S)-1,6-Dihydroxycyclohexa-2,4-diene-1-carboxylate. Benzoate + NADH + H+ + Oxygen <=> (1R,6S)-1,6-Dihydroxycyclohexa-2,4-diene-1-carboxylate + NAD+ (R05621, EC 1.14.12.10). Catalysed by benzoate/toluate 1,2-dioxygenase subunit alpha: LMS44_22945; benzoate/toluate 1,2-dioxygenase subunit beta: benB (LMS44_22940); benzoate/toluate 1,2-dioxygenase reductase component: LMS44_22935.
Step 2: (1R,6S)-1,6-Dihydroxycyclohexa-2,4-diene-1-carboxylate => Catechol. (1R,6S)-1,6-Dihydroxycyclohexa-2,4-diene-1-carboxylate + NAD+ <=> Catechol + NADH + CO2 + H+ (R00813, EC 1.3.1.25). Catalysed by dihydroxycyclohexadiene carboxylate dehydrogenase: LMS44_22930.
Step 3: New starting compound: Toluate => cis-1,2-Dihydroxy-4-methylcyclohexa-3,5-diene-1-carboxylate. Toluate + Oxygen + NADH + H+ <=> cis-1,2-Dihydroxy-4-methylcyclohexa-3,5-diene-1-carboxylate + NAD+ (R05290, EC 1.14.12.-). Catalysed by benzoate/toluate 1,2-dioxygenase subunit alpha: LMS44_22945; benzoate/toluate 1,2-dioxygenase subunit beta: benB; benzoate/toluate 1,2-dioxygenase reductase component: LMS44_22935.
Step 4: cis-1,2-Dihydroxy-4-methylcyclohexa-3,5-diene-1-carboxylate => 4-Methylcatechol. cis-1,2-Dihydroxy-4-methylcyclohexa-3,5-diene-1-carboxylate + NAD+ <=> 4-Methylcatechol + CO2 + NADH + H+ (R05292, EC 1.3.1.67). Catalysed by dihydroxycyclohexadiene carboxylate dehydrogenase: LMS44_22930.
Step 5: New starting compound: o-Toluate => 1,2-Dihydroxy-6-methylcyclohexa-3,5-dienecarboxylate. o-Toluate + Oxygen + NADH + H+ <=> 1,2-Dihydroxy-6-methylcyclohexa-3,5-dienecarboxylate + NAD+ (R05428, EC 1.14.12.-). Catalysed by benzoate/toluate 1,2-dioxygenase subunit alpha: LMS44_22945; benzoate/toluate 1,2-dioxygenase subunit beta: benB; benzoate/toluate 1,2-dioxygenase reductase component: LMS44_22935.
Step 6: 1,2-Dihydroxy-6-methylcyclohexa-3,5-dienecarboxylate => 2,3-Dihydroxytoluene. 1,2-Dihydroxy-6-methylcyclohexa-3,5-dienecarboxylate + NAD+ <=> 2,3-Dihydroxytoluene + NADH + CO2 + H+ (R05314, EC 1.3.1.68). Catalysed by dihydroxycyclohexadiene carboxylate dehydrogenase: LMS44_22930.
Step 7: New starting compound: m-Methylbenzoate => 1,6-Dihydroxy-5-methylcyclohexa-2,4-dienecarboxylate. m-Methylbenzoate + NADH + Oxygen + H+ <=> 1,6-Dihydroxy-5-methylcyclohexa-2,4-dienecarboxylate + NAD+ (R05665, EC 1.14.12.-). Catalysed by benzoate/toluate 1,2-dioxygenase subunit alpha: LMS44_22945; benzoate/toluate 1,2-dioxygenase subunit beta: benB; benzoate/toluate 1,2-dioxygenase reductase component: LMS44_22935.
Step 8: 1,6-Dihydroxy-5-methylcyclohexa-2,4-dienecarboxylate => 2,3-Dihydroxytoluene. 1,6-Dihydroxy-5-methylcyclohexa-2,4-dienecarboxylate + NAD+ <=> 2,3-Dihydroxytoluene + CO2 + NADH + H+ (R05309, EC 1.3.1.-). Catalysed by dihydroxycyclohexadiene carboxylate dehydrogenase: LMS44_22930.

Xylene degradation, xylene => methylbenzoate (module M00537, partly present)
Step 1: p-Xylene => 4-Methylbenzyl alcohol. Reaction R05288. No gene is listed for this step.
Step 2: 4-Methylbenzyl alcohol => p-Tolualdehyde. 4-Methylbenzyl alcohol + NAD+ <=> p-Tolualdehyde + NADH + H+ (R05282, EC 1.1.1.90). Catalysed by aryl-alcohol dehydrogenase: LMS44_10480.
Step 3: p-Tolualdehyde => Toluate. p-Tolualdehyde + NADP+ + H2O <=> Toluate + NADPH + H+ (R05289, EC 1.2.1.28). Catalysed by benzaldehyde dehydrogenase (NAD): LMS44_22885.
Step 4: New starting compound: o-Xylene => 2-Methylbenzyl alcohol. Reaction R05442. No gene is listed for this step.
Step 5: 2-Methylbenzyl alcohol => 2-Methylbenzaldehyde. 2-Methylbenzyl alcohol + NAD+ <=> 2-Methylbenzaldehyde + NADH + H+ (R05348, EC 1.1.1.90). Catalysed by aryl-alcohol dehydrogenase: LMS44_10480.
Step 6: 2-Methylbenzaldehyde => o-Toluate. 2-Methylbenzaldehyde + NADP+ + H2O <=> o-Toluate + NADPH + H+ (R05663, EC 1.2.1.28). Catalysed by benzaldehyde dehydrogenase (NAD): LMS44_22885.
Step 7: New starting compound: m-Xylene => 3-Methylbenzyl alcohol. Reaction R05443. No gene is listed for this step.
Step 8: 3-Methylbenzyl alcohol => 3-Methylbenzaldehyde. 3-Methylbenzyl alcohol + NAD+ <=> 3-Methylbenzaldehyde + NADH + H+ (R05347, EC 1.1.1.90). Catalysed by aryl-alcohol dehydrogenase: LMS44_10480.
Step 9: 3-Methylbenzaldehyde => m-Methylbenzoate. 3-Methylbenzaldehyde + NADP+ + H2O <=> m-Methylbenzoate + NADPH + H+ (R05664, EC 1.2.1.28). Catalysed by benzaldehyde dehydrogenase (NAD): LMS44_22885.

Further reactions
- 2-Hydroxy-5-methyl-cis,cis-muconate <=> 2-Oxo-5-methyl-cis-muconate (R05389, EC 5.3.2.6). Catalysed by 4-oxalocrotonate tautomerase: LMS44_05635, LMS44_23045.
- Toluate => cis-1,2-Dihydroxy-4-methylcyclohexa-3,5-diene-1-carboxylate. Toluate + Oxygen + NADPH + H+ <=> cis-1,2-Dihydroxy-4-methylcyclohexa-3,5-diene-1-carboxylate + NADP+ (R05291, EC 1.14.12.-). Catalysed by benzoate/toluate 1,2-dioxygenase subunit alpha: LMS44_22945; benzoate/toluate 1,2-dioxygenase subunit beta: benB; benzoate/toluate 1,2-dioxygenase reductase component: LMS44_22935.
- cis-1,2-Dihydroxy-4-methylcyclohexa-3,5-diene-1-carboxylate => 4-Methylcatechol. cis-1,2-Dihydroxy-4-methylcyclohexa-3,5-diene-1-carboxylate + NADP+ <=> 4-Methylcatechol + CO2 + NADPH + H+ (R05293, EC 1.3.1.67). Catalysed by dihydroxycyclohexadiene carboxylate dehydrogenase: LMS44_22930.

Modules complete in this genome
- Benzoate degradation, benzoate => catechol / methylbenzoate => methylcatechol (M00551)
